Lipoprotein biosynthesis (signal peptide cleavage) in Alloprevotella tannerae ATCC 51259

Class: Protein modification. Proteins placed by automatic annotation (unreviewed entries).

Other members. Genes: lspA (GCWU000325_02659, C9LK94)
